Purine and Pyrimidine Biosynthesis in Mycobacterium mucogenicum CSUR P2099
Subsystem of EMBL GEMs Mycobacterium mucogenicum CSUR P2099, a genome-scale metabolic model of Mycobacterium mucogenicum CSUR P2099. It holds 21 reactions and 25 genes.
The model file names no subsystems; reactions are grouped by the subsystem or pathway that their identifiers have in BiGG, VMH, KEGG or MetaCyc, so a group may be only a fragment of its pathway.

- L-Aspartate + GTP + IMP → N6-(1,2-Dicarboxyethyl)-AMP + GDP + 2 H+ + Phosphate in the cytosol. Adenylosuccinate synthase (EC 6.3.4.4), encoded by BN2644_RS19550 [WP_053855408_1].
- N6-(1,2-Dicarboxyethyl)-AMP ⇌ AMP + Fumarate in the cytosol. Adenylsuccinate lyase (EC 4.3.2.2), encoded by purB [WP_020098761_1].
- (S)-2-[5-Amino-1-(5-phospho-D-ribosyl)imidazole-4-carboxamido]succinate ⇌ 5-Amino-1-(5-Phospho-D-ribosyl)imidazole-4-carboxamide + Fumarate in the cytosol. Adenylosuccinate lyase (EC 4.3.2.2), encoded by purB [WP_020098761_1].
- 10-Formyltetrahydrofolate + 5-Amino-1-(5-Phospho-D-ribosyl)imidazole-4-carboxamide ⇌ 5-Formamido-1-(5-phospho-D-ribosyl)imidazole-4-carboxamide + 5,6,7,8-Tetrahydrofolate in the cytosol. Phosphoribosylaminoimidazolecarboxamide formyltransferase (EC 2.1.2.3), encoded by purH [WP_020099034_1].
- H2O + IMP ⇌ 5-Formamido-1-(5-phospho-D-ribosyl)imidazole-4-carboxamide in the cytosol. IMP cyclohydrolase (EC 3.5.4.10), encoded by purH [WP_020099034_1].
- 10-Formyltetrahydrofolate + N1-(5-Phospho-D-ribosyl)glycinamide ⇌ N2-Formyl-N1-(5-phospho-D-ribosyl)glycinamide + H+ + 5,6,7,8-Tetrahydrofolate in the cytosol. Phosphoribosylglycinamide formyltransferase (EC 2.1.2.2), encoded by purN [WP_020099033_1] or BN2644_RS19600 [WP_053855411_1].
- ATP + N2-Formyl-N1-(5-phospho-D-ribosyl)glycinamide + L-Glutamine + H2O → ADP + 2-(Formamido)-N1-(5-phospho-D-ribosyl)acetamidine + L-Glutamate + H+ + Phosphate in the cytosol. Phosphoribosylformylglycinamidine synthase (EC 6.3.5.3), encoded by purL [WP_020098786_1] and purQ [WP_053854639_1].
- ATP + 2-(Formamido)-N1-(5-phospho-D-ribosyl)acetamidine → ADP + 5-amino-1-(5-phospho-D-ribosyl)imidazole + 2 H+ + Phosphate in the cytosol. Phosphoribosylaminoimidazole synthase (EC 6.3.3.1), encoded by purM [WP_020098790_1].
- L-Aspartate + Carbamoyl phosphate → N-Carbamoyl-L-aspartate + H+ + Phosphate in the cytosol. Aspartate carbamoyltransferase (EC 2.1.3.2), encoded by BN2644_RS01830 [WP_053853624_1].
- (S)-Dihydroorotate + H2O ⇌ N-Carbamoyl-L-aspartate + H+ in the cytosol. Dihydroorotase (EC 3.5.2.3), encoded by BN2644_RS18375 [WP_029118977_1] or BN2644_RS01825 [WP_053853623_1].
- ATP + L-Glutamine + H2O + UTP → ADP + CTP + L-Glutamate + 2 H+ + Phosphate in the cytosol. CTP synthase (glutamine) (EC 6.3.4.2), encoded by BN2644_RS28005 [WP_029118613_1].
- (S)-Dihydroorotate + Ubiquinone-8 → Orotate + Ubiquinol-8 in the cytosol. Dihydoorotic acid dehydrogenase (quinone8), encoded by BN2644_RS04965 [WP_053853889_1].
- Orotidine 5'-phosphate + Diphosphate ⇌ Orotate + 5-Phospho-alpha-D-ribose 1-diphosphate in the cytosol. Orotate phosphoribosyltransferase (EC 2.4.2.10), encoded by BN2644_RS16070 [WP_020099630_1].
- L-Glutamine + H2O + 5-Phospho-alpha-D-ribose 1-diphosphate → L-Glutamate + Diphosphate + 5-Phospho-beta-D-ribosylamine in the cytosol. Glutamine phosphoribosyldiphosphate amidotransferase (EC 2.4.2.14), encoded by hisH [WP_020103225_1] or purF [WP_036419967_1].
- ATP + Glycine + 5-Phospho-beta-D-ribosylamine ⇌ ADP + N1-(5-Phospho-D-ribosyl)glycinamide + H+ + Phosphate in the cytosol. Phosphoribosylglycinamide synthase (EC 6.3.4.13), encoded by purD [WP_053854645_1].
- ATP + Formate + N1-(5-Phospho-D-ribosyl)glycinamide → ADP + N2-Formyl-N1-(5-phospho-D-ribosyl)glycinamide + H+ + Phosphate in the cytosol. GAR transformylase-T (EC 2.1.2.-), encoded by purT [WP_053854337_1].
- (S)-Dihydroorotate + Menaquinone 8 → Menaquinol 8 + Orotate in the cytosol. Dihydroorotic acid (menaquinone-8), encoded by BN2644_RS04965 [WP_053853889_1].
- H2O + IMP + NAD+ → H+ + NADH + Xanthosine 5'-phosphate in the cytosol. IMP dehydrogenase (EC 1.1.1.205), encoded by BN2644_RS29685 [WP_053856326_1] or (BN2644_RS22470 [WP_020102481_1] and guaB [WP_020102482_1] and BN2644_RS28780 [WP_053856231_1]).
- ATP + L-Glutamine + H2O + Xanthosine 5'-phosphate → AMP + L-Glutamate + GMP + 2 H+ + Diphosphate in the cytosol. GMP synthase (EC 6.3.5.2), encoded by guaA [WP_020102475_1].
- H+ + Orotidine 5'-phosphate → CO2 + UMP in the cytosol. Orotidine-5'-phosphate decarboxylase (EC 4.1.1.23), encoded by pyrF [WP_020101628_1].
- 5-amino-1-(5-phospho-D-ribosyl)imidazole-4-carboxylate + L-Aspartate + ATP → (S)-2-[5-Amino-1-(5-phospho-D-ribosyl)imidazole-4-carboxamido]succinate + ADP + H+ + Phosphate in the cytosol. Phosphoribosylaminoimidazolesuccinocarboxamide synthase (EC 6.3.2.6), encoded by BN2644_RS12455 [WP_029120404_1].